Hexose metabolism in Geobacillus thermopakistaniensis

Class: Carbohydrate metabolism. Proteins placed by automatic annotation (unreviewed entries).

Member: aldose 1-epimerase (EC 5.1.3.3). Genes: T260_07610 (A0A7U9JBX4), T260_04790 (A0A7U9JCJ6)
  alpha-D-glucose = beta-D-glucose [RHEA:10264]
